Protein homeostasis > protein quality control > mitochondrial Hsp70 chaperone system
Helianthus annuus, MapMan bin assignment (PLAZA 5.0)

Identifier: 19.1.3
Parent bin: Protein homeostasis > protein quality control
Child terms with annotated genes: Protein homeostasis > protein quality control > mitochondrial Hsp70 chaperone system > chaperone (mtHsc70) (3); Protein homeostasis > protein quality control > mitochondrial Hsp70 chaperone system > co-chaperone (Hsp40) (3); Protein homeostasis > protein quality control > mitochondrial Hsp70 chaperone system > nucleotide exchange factor (MGE) (5)

Protein homeostasis > protein quality control > mitochondrial Hsp70 chaperone system > chaperone (mtHsc70) (3):
HanXRQChr05g0136881 HanXRQChr10g0291221 HanXRQChr05g0136861

Protein homeostasis > protein quality control > mitochondrial Hsp70 chaperone system > co-chaperone (Hsp40) (3):
HanXRQChr17g0563481, HanXRQChr06g0170591, HanXRQChr04g0117371

Protein homeostasis > protein quality control > mitochondrial Hsp70 chaperone system > nucleotide exchange factor (MGE) (5):
- HanXRQChr13g0391731
- HanXRQChr16g0510651
- HanXRQChr13g0391701
- HanXRQChr13g0408231
- HanXRQChr03g0076841
